Organism: Clavibacter michiganensis subsp. michiganensis NCPPB 382. Proteins placed by automatic annotation (unreviewed entries).

Member: cytochrome-c oxidase (EC 7.1.1.9). Genes: ctaD (CMM_1841, A5CS33)
  4 Fe(II)-[cytochrome c] + O2 + 8 H(+)(in) = 4 Fe(III)-[cytochrome c] + 2 H2O + 4 H(+)(out) [RHEA:11436]

Pathway: oxidative phosphorylation (energy metabolism) in Clavibacter michiganensis subsp. michiganensis NCPPB 382.
